ZNF484: predicted functional interactions
Reactome functional interaction network. Organism: Homo sapiens.

- ZNF484 has a predicted functional interaction (classifier score) with ASXL3 (0.90), CASZ1 (0.90), HMG20A (0.89), ZBTB22 (0.89), ZBTB4 (0.89), ZBTB48 (0.89), ZFHX4 (0.89), ZFP42 (0.93), ZNF133 (0.90), ZNF14 (0.93), ZNF154 (0.93), ZNF157 (0.93), ZNF160 (0.93), ZNF169 (0.89), ZNF195 (0.93), ZNF197 (0.89), ZNF248 (0.93), ZNF256 (0.93), ZNF263 (0.93), ZNF397 (0.88), ZNF445 (0.89), ZNF467 (0.93), ZNF473 (0.89), ZNF496 (0.89), ZNF510 (0.88), ZNF557 (0.88), ZNF607 (0.93), ZNF652 (0.89), ZNF668 (0.93), ZNF71 (0.93), ZSCAN4 (0.88).